Lipoic acid metabolism - Marinobacter sp. JH2
KEGG pathway marj00785
Organism: Marinobacter sp. JH2 (Prokaryotes > Bacteria > other Gammaproteobacteria > Marinobacter)
Projected from a reference pathway through KEGG orthologs, so not all of it need apply to this organism.
Class: Metabolism > Metabolism of cofactors and vitamins

Pyruvate oxidation, pyruvate => acetyl-CoA (module M00307, complete in this genome)
1) Pyruvate + Thiamin diphosphate => 2-(alpha-Hydroxyethyl)thiamine diphosphate. Pyruvate + Thiamin diphosphate <=> 2-(alpha-Hydroxyethyl)thiamine diphosphate + CO2 (R00014, EC 1.2.4.1). Catalysed by pyruvate dehydrogenase E1 component: aceE (MARI_33440).
2) 2-(alpha-Hydroxyethyl)thiamine diphosphate + Enzyme N6-(lipoyl)lysine <=> [Dihydrolipoyllysine-residue acetyltransferase] S-acetyldihydrolipoyllysine + Thiamin diphosphate (R03270, EC 1.2.4.1). Catalysed by pyruvate dehydrogenase E1 component: aceE.
3) [Dihydrolipoyllysine-residue acetyltransferase] S-acetyldihydrolipoyllysine => Acetyl-CoA + Enzyme N6-(dihydrolipoyl)lysine. Acetyl-CoA + Enzyme N6-(dihydrolipoyl)lysine <=> CoA + [Dihydrolipoyllysine-residue acetyltransferase] S-acetyldihydrolipoyllysine (R02569, EC 2.3.1.12). Catalysed by pyruvate dehydrogenase E2 component (dihydrolipoyllysine-residue acetyltransferase): aceF (MARI_33450).
- Alternative to steps 1-3: Pyruvate => Acetyl-CoA. Pyruvate + CoA + NAD+ <=> Acetyl-CoA + CO2 + NADH + H+ (R00209, EC 1.2.1.104). Catalysed by pyruvate dehydrogenase E1 component: aceE; dihydrolipoyl dehydrogenase: lpd (MARI_09090), pdhD (MARI_31720); pyruvate dehydrogenase E2 component (dihydrolipoyllysine-residue acetyltransferase): aceF.
4) Enzyme N6-(dihydrolipoyl)lysine <=> Enzyme N6-(lipoyl)lysine. Enzyme N6-(dihydrolipoyl)lysine + NAD+ <=> Enzyme N6-(lipoyl)lysine + NADH + H+ (R07618, EC 1.8.1.4). Catalysed by dihydrolipoyl dehydrogenase: lpd, pdhD.

Lipoic acid biosynthesis, plants and bacteria, octanoyl-ACP => dihydrolipoyl-E2/H (module M00881, complete in this genome)
1) Octanoyl-[acp] => [Lipoyl-carrier protein E2]-N6-octanoyl-L-lysine. Octanoyl-[acp] + Lipoyl-carrier protein E2 <=> [Lipoyl-carrier protein E2]-N6-octanoyl-L-lysine + Acyl-carrier protein (R12427, EC 2.3.1.181). Catalysed by lipoyl(octanoyl) transferase: lipB (MARI_21000).
2) [Lipoyl-carrier protein E2]-N6-octanoyl-L-lysine => Enzyme N6-(dihydrolipoyl)lysine. [Lipoyl-carrier protein E2]-N6-octanoyl-L-lysine + [Fe-S] cluster scaffold protein carrying a [4Fe-4S]2+ cluster + 2 S-Adenosyl-L-methionine + 2 Reduced [2Fe-2S] ferredoxin + 8 H+ <=> Enzyme N6-(dihydrolipoyl)lysine + [Fe-S] cluster scaffold protein + 2 Hydrogen sulfide + 4 Fe2+ + 2 L-Methionine + 2 5'-Deoxyadenosine + 2 Oxidized [2Fe-2S] ferredoxin (R12423, EC 2.8.1.8). Catalysed by lipoyl synthase: lipA (MARI_20650).
3) From the substrate of step 1: Octanoyl-[acp] => [Glycine cleavage system H]-N6-octanoyl-L-lysine. Octanoyl-[acp] + Glycine cleavage system H <=> [Glycine cleavage system H]-N6-octanoyl-L-lysine + Acyl-carrier protein (R12428, EC 2.3.1.181). Catalysed by lipoyl(octanoyl) transferase: lipB.
4) [Glycine cleavage system H]-N6-octanoyl-L-lysine => Dihydrolipoylprotein. [Glycine cleavage system H]-N6-octanoyl-L-lysine + [Fe-S] cluster scaffold protein carrying a [4Fe-4S]2+ cluster + 2 S-Adenosyl-L-methionine + 2 Reduced [2Fe-2S] ferredoxin + 8 H+ <=> Dihydrolipoylprotein + [Fe-S] cluster scaffold protein + 2 Hydrogen sulfide + 4 Fe2+ + 2 L-Methionine + 2 5'-Deoxyadenosine + 2 Oxidized [2Fe-2S] ferredoxin (R12424, EC 2.8.1.8). Catalysed by lipoyl synthase: lipA.

Further reactions
- Dihydrolipoylprotein <=> Lipoylprotein. Dihydrolipoylprotein + NAD+ <=> Lipoylprotein + NADH + H+ (R03815, EC 1.8.1.4). Catalysed by dihydrolipoyl dehydrogenase: lpd, pdhD.
- Links Enzyme N6-(dihydrolipoyl)lysine + 2-Methylpropanoyl-CoA and [Dihydrolipoyllysine-residue (2-methylpropanoyl)transferase] S-(2-methylpropanoyl)dihydrolipoyllysine. 2-Methylpropanoyl-CoA + Enzyme N6-(dihydrolipoyl)lysine <=> CoA + [Dihydrolipoyllysine-residue (2-methylpropanoyl)transferase] S-(2-methylpropanoyl)dihydrolipoyllysine (R02662, EC 2.3.1.168). Catalysed by 2-oxoisovalerate dehydrogenase E2 component (dihydrolipoyl transacylase): bkdB (MARI_19280).
- Links Enzyme N6-(dihydrolipoyl)lysine + (S)-2-Methylbutanoyl-CoA and [Dihydrolipoyllysine-residue (2-methylpropanoyl)transferase] S-(2-methylbutanoyl)dihydrolipoyllysine. (S)-2-Methylbutanoyl-CoA + Enzyme N6-(dihydrolipoyl)lysine <=> CoA + [Dihydrolipoyllysine-residue (2-methylpropanoyl)transferase] S-(2-methylbutanoyl)dihydrolipoyllysine (R03174, EC 2.3.1.168). Catalysed by 2-oxoisovalerate dehydrogenase E2 component (dihydrolipoyl transacylase): bkdB.
- Links Enzyme N6-(dihydrolipoyl)lysine + 3-Methylbutanoyl-CoA and [Dihydrolipoyllysine-residue (2-methylpropanoyl)transferase] S-(3-methylbutanoyl)dihydrolipoyllysine. 3-Methylbutanoyl-CoA + Enzyme N6-(dihydrolipoyl)lysine <=> CoA + [Dihydrolipoyllysine-residue (2-methylpropanoyl)transferase] S-(3-methylbutanoyl)dihydrolipoyllysine (R04097, EC 2.3.1.168). Catalysed by 2-oxoisovalerate dehydrogenase E2 component (dihydrolipoyl transacylase): bkdB.
- 2-Oxoglutarate + Thiamin diphosphate => 3-Carboxy-1-hydroxypropyl-ThPP. 2-Oxoglutarate + Thiamin diphosphate <=> 3-Carboxy-1-hydroxypropyl-ThPP + CO2 (R00621, EC 1.2.4.2). Catalysed by 2-oxoglutarate dehydrogenase E1 component: sucA (MARI_09070).
- 3-Carboxy-1-hydroxypropyl-ThPP + Enzyme N6-(lipoyl)lysine <=> [Dihydrolipoyllysine-residue succinyltransferase] S-succinyldihydrolipoyllysine + Thiamin diphosphate (R03316, EC 1.2.4.2). Catalysed by 2-oxoglutarate dehydrogenase E1 component: sucA.
- Links Thiamin diphosphate + 3-Methyl-2-oxobutanoic acid and 2-Methyl-1-hydroxypropyl-ThPP. 3-Methyl-2-oxobutanoic acid + Thiamin diphosphate <=> 2-Methyl-1-hydroxypropyl-ThPP + CO2 (R07599, EC 1.2.4.4). Catalysed by 2-oxoisovalerate dehydrogenase E1 component subunit alpha: pdhA (MARI_19300); 2-oxoisovalerate dehydrogenase E1 component subunit beta: pdhB (MARI_19290).
- Links 2-Methyl-1-hydroxypropyl-ThPP + Enzyme N6-(lipoyl)lysine and Thiamin diphosphate + [Dihydrolipoyllysine-residue (2-methylpropanoyl)transferase] S-(2-methylpropanoyl)dihydrolipoyllysine. 2-Methyl-1-hydroxypropyl-ThPP + Enzyme N6-(lipoyl)lysine <=> [Dihydrolipoyllysine-residue (2-methylpropanoyl)transferase] S-(2-methylpropanoyl)dihydrolipoyllysine + Thiamin diphosphate (R07600, EC 1.2.4.4). Catalysed by 2-oxoisovalerate dehydrogenase E1 component subunit alpha: pdhA; 2-oxoisovalerate dehydrogenase E1 component subunit beta: pdhB.
- Links Thiamin diphosphate + 4-Methyl-2-oxopentanoate and 3-Methyl-1-hydroxybutyl-ThPP. 4-Methyl-2-oxopentanoate + Thiamin diphosphate <=> 3-Methyl-1-hydroxybutyl-ThPP + CO2 (R07601, EC 1.2.4.4). Catalysed by 2-oxoisovalerate dehydrogenase E1 component subunit alpha: pdhA; 2-oxoisovalerate dehydrogenase E1 component subunit beta: pdhB.
- Links 3-Methyl-1-hydroxybutyl-ThPP + Enzyme N6-(lipoyl)lysine and Thiamin diphosphate + [Dihydrolipoyllysine-residue (2-methylpropanoyl)transferase] S-(3-methylbutanoyl)dihydrolipoyllysine. 3-Methyl-1-hydroxybutyl-ThPP + Enzyme N6-(lipoyl)lysine <=> [Dihydrolipoyllysine-residue (2-methylpropanoyl)transferase] S-(3-methylbutanoyl)dihydrolipoyllysine + Thiamin diphosphate (R07602, EC 1.2.4.4). Catalysed by 2-oxoisovalerate dehydrogenase E1 component subunit alpha: pdhA; 2-oxoisovalerate dehydrogenase E1 component subunit beta: pdhB.
- Links Thiamin diphosphate + (S)-3-Methyl-2-oxopentanoic acid and 2-Methyl-1-hydroxybutyl-ThPP. (S)-3-Methyl-2-oxopentanoic acid + Thiamin diphosphate <=> 2-Methyl-1-hydroxybutyl-ThPP + CO2 (R07603, EC 1.2.4.4). Catalysed by 2-oxoisovalerate dehydrogenase E1 component subunit alpha: pdhA; 2-oxoisovalerate dehydrogenase E1 component subunit beta: pdhB.
- Links 2-Methyl-1-hydroxybutyl-ThPP + Enzyme N6-(lipoyl)lysine and Thiamin diphosphate + [Dihydrolipoyllysine-residue (2-methylpropanoyl)transferase] S-(2-methylbutanoyl)dihydrolipoyllysine. 2-Methyl-1-hydroxybutyl-ThPP + Enzyme N6-(lipoyl)lysine <=> [Dihydrolipoyllysine-residue (2-methylpropanoyl)transferase] S-(2-methylbutanoyl)dihydrolipoyllysine + Thiamin diphosphate (R07604, EC 1.2.4.4). Catalysed by 2-oxoisovalerate dehydrogenase E1 component subunit alpha: pdhA; 2-oxoisovalerate dehydrogenase E1 component subunit beta: pdhB.
- [Dihydrolipoyllysine-residue succinyltransferase] S-glutaryldihydrolipoyllysine => Enzyme N6-(dihydrolipoyl)lysine + Glutaryl-CoA. Glutaryl-CoA + Enzyme N6-(dihydrolipoyl)lysine <=> CoA + [Dihydrolipoyllysine-residue succinyltransferase] S-glutaryldihydrolipoyllysine (R02571, EC 2.3.1.61). Catalysed by 2-oxoglutarate dehydrogenase E2 component (dihydrolipoamide succinyltransferase): sucB (MARI_09080).
- [Dihydrolipoyllysine-residue succinyltransferase] S-succinyldihydrolipoyllysine => Succinyl-CoA + Enzyme N6-(dihydrolipoyl)lysine. Succinyl-CoA + Enzyme N6-(dihydrolipoyl)lysine <=> CoA + [Dihydrolipoyllysine-residue succinyltransferase] S-succinyldihydrolipoyllysine (R02570, EC 2.3.1.61). Catalysed by 2-oxoglutarate dehydrogenase E2 component (dihydrolipoamide succinyltransferase): sucB.

Other genes on the map
- gcvH (MARI_22460): glycine cleavage system H protein [K02437]

Compounds on the reference map, across all species
CO2; Ammonia; Pyruvate; Acetyl-CoA; 2-Oxoglutarate; Glycine; Thiamin diphosphate; Succinyl-CoA; Tetrahydrofolate; 3-Methyl-2-oxobutanoic acid; 5,10-Methylenetetrahydrofolate; 4-Methyl-2-oxopentanoate; 2-Oxoadipate; Glutaryl-CoA; 2-Methylpropanoyl-CoA; (S)-3-Methyl-2-oxopentanoic acid; [Protein]-S8-aminomethyldihydrolipoyllysine; Octanoyl-CoA; Lipoylprotein; Dihydrolipoate; 3-Methylbutanoyl-CoA; Dihydrolipoylprotein; 2-(alpha-Hydroxyethyl)thiamine diphosphate; 3-Carboxy-1-hydroxypropyl-ThPP; Octanoyl-[acp]; [Dihydrolipoyllysine-residue succinyltransferase] S-glutaryldihydrolipoyllysine; Octanoic acid; Enzyme N6-(lipoyl)lysine; Enzyme N6-(dihydrolipoyl)lysine; 3-Methyl-1-hydroxybutyl-ThPP; [Dihydrolipoyllysine-residue (2-methylpropanoyl)transferase] S-(3-methylbutanoyl)dihydrolipoyllysine; 2-Methyl-1-hydroxypropyl-ThPP; [Dihydrolipoyllysine-residue (2-methylpropanoyl)transferase] S-(2-methylpropanoyl)dihydrolipoyllysine; 2-Methyl-1-hydroxybutyl-ThPP; [Dihydrolipoyllysine-residue (2-methylpropanoyl)transferase] S-(2-methylbutanoyl)dihydrolipoyllysine; (S)-2-Methylbutanoyl-CoA; Lipoyl-AMP; (R)-Lipoate; [Dihydrolipoyllysine-residue succinyltransferase] S-succinyldihydrolipoyllysine; [Dihydrolipoyllysine-residue acetyltransferase] S-acetyldihydrolipoyllysine; [Glycine cleavage system H]-N6-octanoyl-L-lysine; [Lipoyl-carrier protein E2]-N6-octanoyl-L-lysine; Dihydrolipoyl-AMP; 4-Carboxy-1-hydroxybutyryl-ThPP

Modules complete in this genome
- Pyruvate oxidation, pyruvate => acetyl-CoA (M00307)
- Lipoic acid biosynthesis, plants and bacteria, octanoyl-ACP => dihydrolipoyl-E2/H (M00881)

Related pathways
- Citrate cycle (TCA cycle); Fatty acid biosynthesis; Glycine, serine and threonine metabolism; Valine, leucine and isoleucine degradation; Lysine degradation; Pyruvate metabolism
